# Lipid metabolism > lipid degradation > phospholipase activities > phospholipase A2 activities

Organism: Setaria viridis
Source: MapMan bin assignment (PLAZA 5.0)

Lipid metabolism > lipid degradation > phospholipase activities > phospholipase A2 activities > phospholipase A2 (sPLA2) (4):
- LOC117833570 (phospholipase A2 homolog 3)
- LOC117836630 (probable phospholipase A2 homolog 2)
- LOC117838818 (phospholipase A2 homolog 3)
- LOC117841697 (probable phospholipase A2 homolog 1)

Lipid metabolism > lipid degradation > phospholipase activities > phospholipase A2 activities > phospholipase A2 (pPLA2-I) (1):
- LOC117843471 (phospholipase A I)

Lipid metabolism > lipid degradation > phospholipase activities > phospholipase A2 activities > phospholipase A2 (pPLA2-II) (14):
LOC117833610, LOC117833894, LOC117834127, LOC117835686, LOC117844543, LOC117845248, LOC117855955, LOC117860159, LOC117860215, LOC117860262, LOC117860274, LOC117866536, LOC117866699, Sevir.3G354900

Lipid metabolism > lipid degradation > phospholipase activities > phospholipase A2 activities > phospholipase A2 (pPLA2-III) (7):
- LOC117848732 (patatin-like protein 3)
- Sevir.2G034700
- LOC117839229 (patatin-like protein 7)
- LOC117840813 (patatin-like protein 3)
- LOC117835507 (patatin-like protein 3)
- LOC117837241 (patatin-like protein 3)
- LOC117840812 (patatin-like protein 3)

Identifier: 5.7.2.2
Parent bin: Lipid metabolism > lipid degradation > phospholipase activities
Child terms with annotated genes: Lipid metabolism > lipid degradation > phospholipase activities > phospholipase A2 activities > phospholipase A2 (sPLA2) (4); Lipid metabolism > lipid degradation > phospholipase activities > phospholipase A2 activities > phospholipase A2 (pPLA2-I) (1); Lipid metabolism > lipid degradation > phospholipase activities > phospholipase A2 activities > phospholipase A2 (pPLA2-II) (14); Lipid metabolism > lipid degradation > phospholipase activities > phospholipase A2 activities > phospholipase A2 (pPLA2-III) (7)
